One subsystem of EMBL GEMs Halanaerobium saccharolyticum subsp saccharolyticum DSM 6643 type strain DSM 6643, a genome-scale metabolic model of Halanaerobium saccharolyticum subsp saccharolyticum DSM 6643 type strain DSM 6643: 7 reactions and 6 genes.
The model file names no subsystems; reactions are grouped by the subsystem or pathway that their identifiers have in BiGG, VMH, KEGG or MetaCyc, so a group may be only a fragment of its pathway.

1. Arabinose reductase, EC 1.1.1.2, 1.1.1.21
   L-Arabinose + H+ + Nicotinamide adenine dinucleotide phosphate - reduced ⇌ Nicotinamide adenine dinucleotide phosphate + L Arabinitol  (cytosol)
   Genes: WP_005489917.1 or WP_005490006.1

2. Galactarate dehydratase, EC 4.2.1.42
   D Galactarate → H2O + 5 Dehydro 4 deoxy D glucarate  (cytosol)
   Genes: WP_005488358.1

3. 5 dehydro 4 deoxyglucarate aldolase, EC 4.1.2.20
   5 Dehydro 4 deoxy D glucarate → Pyruvate + 2 Hydroxy 3 oxopropanoate  (cytosol)

4. 2 hydroxy 3 oxopropionate reductase  NAD, EC 1.1.1, 1.1.1.60
   (R)-Glycerate + Nicotinamide adenine dinucleotide ⇌ H+ + Nicotinamide adenine dinucleotide - reduced + 2 Hydroxy 3 oxopropanoate  (cytosol)
   Genes: WP_005487903.1

5. Methyl cis aconitase
   2-Methylcitrate ⇌ Methylisocitrate  (cytosol)

6. Maltodextrin glucosidase  dextrin
   2 H2O + Dextrin → 2 D-Glucose  (cytosol)
   Genes: WP_005489131.1

7. B phosphoglucomutase, EC 5.4.2.6
   Beta D glucose 6 phosphate ⇌ Beta D Glucose 1 phosphate  (cytosol)
   Genes: WP_005486951.1

Genes: WP_005489917.1, WP_005490006.1, WP_005488358.1, WP_005487903.1, WP_005489131.1, WP_005486951.1

Subsystem: Carbohydrates and related molecules